L-arginine biosynthesis in Aliiglaciecola lipolytica E3

Class: Amino-acid biosynthesis. Proteins placed by automatic annotation (unreviewed entries).

Sub-pathway: N(2)-acetyl-L-ornithine from L-glutamate
Step 1 of 4: amino-acid N-acetyltransferase (EC 2.3.1.1). Genes: argA (GLIP_3458, K6YCZ3)
  L-glutamate + acetyl-CoA = N-acetyl-L-glutamate + CoA + H(+) [RHEA:24292]
Step 2 of 4: acetylglutamate kinase (EC 2.7.2.8). Genes: argB (GLIP_3462, K6XWN4)
  N-acetyl-L-glutamate + ATP = N-acetyl-L-glutamyl 5-phosphate + ADP [RHEA:14629]
Step 3 of 4: N-acetyl-gamma-glutamyl-phosphate reductase (EC 1.2.1.38). Genes: argC (GLIP_3463, K6YCZ8)
  N-acetyl-L-glutamate 5-semialdehyde + phosphate + NADP(+) = N-acetyl-L-glutamyl 5-phosphate + NADPH + H(+) [RHEA:21588]
Step 4 of 4: acetylornithine transaminase (EC 2.6.1.11). Genes: argD (GLIP_3434, K6YHF0)
  N(2)-acetyl-L-ornithine + 2-oxoglutarate = N-acetyl-L-glutamate 5-semialdehyde + L-glutamate [RHEA:18049]

Sub-pathway: carbamoyl phosphate from bicarbonate
Step 1 of 1: carbamoyl-phosphate synthase (glutamine-hydrolyzing) (EC 6.3.5.5). Genes: carA (GLIP_0278, K6Y8G2)
  hydrogencarbonate + L-glutamine + 2 ATP + H2O = carbamoyl phosphate + L-glutamate + 2 ADP + phosphate + 2 H(+) [RHEA:18633]
  L-glutamine + H2O = L-glutamate + NH4(+) [RHEA:15889]
Step 1 of 1: carbamoyl-phosphate synthase (glutamine-hydrolyzing) (EC 6.3.5.5); carbamoyl-phosphate synthase (ammonia) (EC 6.3.4.16). Genes: carB (GLIP_0277, K6Y3T2)
  hydrogencarbonate + L-glutamine + 2 ATP + H2O = carbamoyl phosphate + L-glutamate + 2 ADP + phosphate + 2 H(+) [RHEA:18633]
  hydrogencarbonate + NH4(+) + 2 ATP = carbamoyl phosphate + 2 ADP + phosphate + 2 H(+) [RHEA:18029]

Sub-pathway: L-arginine from L-ornithine and carbamoyl phosphate
Step 2 of 3: argininosuccinate synthase (EC 6.3.4.5). Genes: argG (GLIP_3460, K6X625)
  L-citrulline + L-aspartate + ATP = 2-(N(omega)-L-arginino)succinate + AMP + diphosphate + H(+) [RHEA:10932]
Step 3 of 3: argininosuccinate lyase (EC 4.3.2.1); amino-acid N-acetyltransferase (EC 2.3.1.1). Genes: argH (GLIP_3459, K6YHH2)
  2-(N(omega)-L-arginino)succinate = fumarate + L-arginine [RHEA:24020]
  L-glutamate + acetyl-CoA = N-acetyl-L-glutamate + CoA + H(+) [RHEA:24292]

Not placed at a step:
Other members. Genes: argR (GLIP_2803, K6X476)
